Pyridoxal 5'-phosphate salvage in Providencia stuartii

Class: Cofactor metabolism. Proteins placed by automatic annotation (unreviewed entries).

Sub-pathway: pyridoxal 5'-phosphate from pyridoxal
Step 1 of 1: pyridoxal kinase (EC 2.7.1.35). Genes: pdxY (A3Q29_09885, A0A1S1HL55)
  pyridoxal + ATP = pyridoxal 5'-phosphate + ADP + H(+) [RHEA:10224]

Sub-pathway: pyridoxal 5'-phosphate from pyridoxine 5'-phosphate
Step 1 of 1: pyridoxal 5'-phosphate synthase (EC 1.4.3.5). Genes: pdxH (A3Q29_09895, A0A1S1HR15)
  pyridoxine 5'-phosphate + O2 = pyridoxal 5'-phosphate + H2O2 [RHEA:15149]
  pyridoxamine 5'-phosphate + O2 + H2O = pyridoxal 5'-phosphate + H2O2 + NH4(+) [RHEA:15817]
